A KEGG organism pathway
Organism: Aeribacillus composti (Prokaryotes > Bacteria > Bacilli > Aeribacillus)
Derived from the reference map by orthology, which does not show that the pathway is active here.

## Reaction sequence 1
1. L-Valine <=> 3-Methyl-2-oxobutanoic acid. L-Valine + 2-Oxoglutarate <=> 3-Methyl-2-oxobutanoic acid + L-Glutamate (R01214, EC 2.6.1.42). Catalysed by branched-chain amino acid aminotransferase: RI196_01850.
2. 3-Methyl-2-oxobutanoic acid => 2-Dehydropantoate. 5,10-Methylenetetrahydrofolate + 3-Methyl-2-oxobutanoic acid + H2O <=> Tetrahydrofolate + 2-Dehydropantoate (R01226, EC 2.1.2.11). Catalysed by 3-methyl-2-oxobutanoate hydroxymethyltransferase: panB (RI196_11540).
3. 2-Dehydropantoate <=> (R)-Pantoate. (R)-Pantoate + NADP+ <=> 2-Dehydropantoate + NADPH + H+ (R02472, EC 1.1.1.169). Catalysed by 2-dehydropantoate 2-reductase: RI196_11270, RI196_08890.
4. New starting compound: L-Aspartate => beta-Alanine. L-Aspartate <=> beta-Alanine + CO2 (R00489, EC 4.1.1.11). Catalysed by aspartate 1-decarboxylase: panD (RI196_11530).
5. (R)-Pantoate + beta-Alanine => Pantothenate. ATP + (R)-Pantoate + beta-Alanine <=> AMP + Diphosphate + Pantothenate (R02473, EC 6.3.2.1). Catalysed by pantoate--beta-alanine ligase: panC (RI196_11535).

## Reaction sequence 2
1. Pantothenate => D-4'-Phosphopantothenate. ATP + Pantothenate <=> ADP + D-4'-Phosphopantothenate (R03018, EC 2.7.1.33). Catalysed by type III pantothenate kinase: RI196_00385; type II pantothenate kinase: coaW (RI196_13765).
2. D-4'-Phosphopantothenate => (R)-4'-Phosphopantothenoyl-L-cysteine. CTP + D-4'-Phosphopantothenate + L-Cysteine <=> CMP + Diphosphate + (R)-4'-Phosphopantothenoyl-L-cysteine (R04231, EC 6.3.2.5). Catalysed by phosphopantothenoylcysteine decarboxylase / phosphopantothenate---cysteine ligase: coaBC (RI196_10985).
3. (R)-4'-Phosphopantothenoyl-L-cysteine => Pantetheine 4'-phosphate. (R)-4'-Phosphopantothenoyl-L-cysteine <=> Pantetheine 4'-phosphate + CO2 (R03269, EC 4.1.1.36). Catalysed by phosphopantothenoylcysteine decarboxylase / phosphopantothenate---cysteine ligase: coaBC.
4. Pantetheine 4'-phosphate <=> Dephospho-CoA. ATP + Pantetheine 4'-phosphate <=> Diphosphate + Dephospho-CoA (R03035, EC 2.7.7.3). Catalysed by pantetheine-phosphate adenylyltransferase: coaD (RI196_11315).
5. Dephospho-CoA => CoA. ATP + Dephospho-CoA <=> ADP + CoA (R00130, EC 2.7.1.24). Catalysed by dephospho-CoA kinase: coaE (RI196_13805).

## Further reactions
* 3-Aminopropanal => beta-Alanine. 3-Aminopropanal + NAD+ + H2O <=> beta-Alanine + NADH + H+ (R00904, EC 1.2.1.3). Catalysed by aldehyde dehydrogenase (NAD+): RI196_14795, RI196_08415, RI196_08625, RI196_09750.
* CoA + Apo-[acyl-carrier protein] => Acyl-carrier protein + Adenosine 3',5'-bisphosphate. CoA + Apo-[acyl-carrier protein] <=> Adenosine 3',5'-bisphosphate + Acyl-carrier protein (R01625, EC 2.7.8.7). Catalysed by holo-[acyl-carrier protein] synthase: acpS (RI196_01895).
* Pyruvate => (S)-2-Acetolactate. (S)-2-Acetolactate + CO2 <=> 2 Pyruvate (R00226, EC 2.2.1.6). Catalysed by acetolactate synthase I/II/III large subunit: ilvB (RI196_13575), RI196_15210, RI196_16245; acetolactate synthase I/III small subunit: ilvN (RI196_13570).
* (S)-2-Acetolactate => (R)-2,3-Dihydroxy-3-methylbutanoate. (R)-2,3-Dihydroxy-3-methylbutanoate + NADP+ <=> (S)-2-Acetolactate + NADPH + H+ (R04439, EC 1.1.1.86). Catalysed by ketol-acid reductoisomerase: ilvC (RI196_13565).
* (R)-2,3-Dihydroxy-3-methylbutanoate => 3-Methyl-2-oxobutanoic acid. (R)-2,3-Dihydroxy-3-methylbutanoate <=> 3-Methyl-2-oxobutanoic acid + H2O (R04441, EC 4.2.1.9). Catalysed by dihydroxy-acid dehydratase: ilvD (RI196_08530).
* Pantetheine => Pantetheine 4'-phosphate. ATP + Pantetheine <=> ADP + Pantetheine 4'-phosphate (R02971, EC 2.7.1.33). Catalysed by type III pantothenate kinase: RI196_00385; type II pantothenate kinase: coaW.
* N-((R)-Pantothenoyl)-L-cysteine => (R)-4'-Phosphopantothenoyl-L-cysteine. ATP + N-((R)-Pantothenoyl)-L-cysteine <=> ADP + (R)-4'-Phosphopantothenoyl-L-cysteine (R04391, EC 2.7.1.33). Catalysed by type III pantothenate kinase: RI196_00385; type II pantothenate kinase: coaW.

The pathway described above: Pantothenate and CoA biosynthesis - Aeribacillus composti
KEGG pathway acop00770
Class: Metabolism > Metabolism of cofactors and vitamins

## Modules complete in this genome
* Valine/isoleucine biosynthesis, pyruvate => valine / 2-oxobutanoate => isoleucine (M00019)
* Pantothenate biosynthesis, valine/L-aspartate => pantothenate (M00119)
* Coenzyme A biosynthesis, pantothenate => CoA (M00120)
